Regulon: Spipo15G0027800 targets (part 2 of 5)
Species: Spirodela polyrhiza
Database: PlantRegMap
Method: promoter scan with the factor's binding motif, no further support

Genes with the motif in their promoter, continued:
Spipo12G0054100, Spipo12G0054400, Spipo12G0054500, Spipo12G0055000, Spipo12G0055400, Spipo12G0055700, Spipo12G0055800, Spipo12G0055900, Spipo12G0056300, Spipo12G0056500, Spipo12G0056800, Spipo12G0057300, Spipo12G0057400, Spipo12G0057500, Spipo12G0057600, Spipo12G0057700, Spipo12G0058300, Spipo12G0058500, Spipo12G0058700, Spipo12G0058800, Spipo12G0059200, Spipo12G0059500, Spipo12G0059700, Spipo12G0060000, Spipo12G0060300,
Spipo12G0060400, Spipo12G0061000, Spipo12G0061200, Spipo12G0061800, Spipo12G0062100, Spipo12G0062800, Spipo12G0063300, Spipo12G0063600, Spipo12G0063700, Spipo12G0063800, Spipo12G0064000, Spipo12G0064300, Spipo12G0064500, Spipo12G0064600, Spipo12G0064800, Spipo12G0065000, Spipo12G0065400, Spipo12G0065500, Spipo12G0066100, Spipo12G0066900, Spipo13G0000200, Spipo13G0001800, Spipo13G0002000, Spipo13G0002500, Spipo13G0002600,
Spipo13G0003000, Spipo13G0003100, Spipo13G0003400, Spipo13G0003500, Spipo13G0003700, Spipo13G0003800, Spipo13G0004000, Spipo13G0004100, Spipo13G0004300, Spipo13G0004600, Spipo13G0004700, Spipo13G0005000, Spipo13G0005100, Spipo13G0005300, Spipo13G0006300, Spipo13G0006600, Spipo13G0006700, Spipo13G0006900, Spipo13G0007000, Spipo13G0007300, Spipo13G0007600, Spipo13G0007900, Spipo13G0008000, Spipo13G0008100, Spipo13G0008300,
Spipo13G0008500, Spipo13G0008800, Spipo13G0009100, Spipo13G0009600, Spipo13G0009700, Spipo13G0009900, Spipo13G0010400, Spipo13G0010500, Spipo13G0010600, Spipo13G0010700, Spipo13G0010800, Spipo13G0010900, Spipo13G0011000, Spipo13G0011100, Spipo13G0011300, Spipo13G0011500, Spipo13G0011700, Spipo13G0011800, Spipo13G0011900, Spipo13G0012000, Spipo13G0012200, Spipo13G0012300, Spipo13G0012400, Spipo13G0012500, Spipo13G0012700,
Spipo13G0013200, Spipo13G0013300, Spipo13G0013600, Spipo13G0013800, Spipo13G0014300, Spipo13G0014500, Spipo13G0014600, Spipo13G0014700, Spipo13G0014800, Spipo13G0015000, Spipo13G0015200, Spipo13G0015500, Spipo13G0015600, Spipo13G0015900, Spipo13G0016200, Spipo13G0016500, Spipo13G0017300, Spipo13G0017400, Spipo13G0017500, Spipo13G0017600, Spipo13G0017700, Spipo13G0018100, Spipo13G0018500, Spipo13G0018600, Spipo13G0018900,
Spipo13G0019100, Spipo13G0019200, Spipo13G0019300, Spipo13G0019600, Spipo13G0020200, Spipo13G0020500, Spipo13G0020900, Spipo13G0021200, Spipo13G0021400, Spipo13G0021700, Spipo13G0022400, Spipo13G0022500, Spipo13G0022600, Spipo13G0022700, Spipo13G0022800, Spipo13G0023100, Spipo13G0023200, Spipo13G0023400, Spipo13G0023500, Spipo13G0023800, Spipo13G0024100, Spipo13G0024300, Spipo13G0024400, Spipo13G0024600, Spipo13G0024700,
Spipo13G0024800, Spipo13G0025200, Spipo13G0025300, Spipo13G0025400, Spipo13G0025600, Spipo13G0025700, Spipo13G0025800, Spipo13G0025900, Spipo13G0026000, Spipo13G0026100, Spipo13G0026200, Spipo13G0026400, Spipo13G0026500, Spipo13G0026700, Spipo13G0026800, Spipo13G0027200, Spipo13G0027400, Spipo13G0027500, Spipo13G0027900, Spipo13G0028100, Spipo13G0028300, Spipo13G0028500, Spipo13G0028800, Spipo13G0029000, Spipo13G0029100,
Spipo13G0029500, Spipo13G0030300, Spipo13G0030500, Spipo13G0030600, Spipo13G0031000, Spipo13G0031700, Spipo13G0032000, Spipo13G0032200, Spipo13G0032300, Spipo13G0032600, Spipo13G0032700, Spipo13G0032800, Spipo13G0032900, Spipo13G0033000, Spipo13G0033100, Spipo13G0033400, Spipo13G0033600, Spipo13G0033800, Spipo13G0033900, Spipo13G0034000, Spipo13G0034300, Spipo13G0034500, Spipo13G0034900, Spipo13G0035300, Spipo13G0035600,
Spipo13G0036500, Spipo13G0036600, Spipo13G0036700, Spipo13G0037000, Spipo13G0037200, Spipo13G0037400, Spipo13G0037600, Spipo13G0037700, Spipo13G0037800, Spipo13G0038300, Spipo13G0038500, Spipo13G0038800, Spipo13G0038900, Spipo13G0039000, Spipo13G0039400, Spipo13G0039500, Spipo13G0039600, Spipo13G0039700, Spipo13G0039800, Spipo13G0039900, Spipo13G0040200, Spipo13G0040400, Spipo13G0040500, Spipo13G0040600, Spipo13G0040700,
Spipo13G0041200, Spipo13G0041300, Spipo13G0041400, Spipo13G0041500, Spipo13G0041600, Spipo13G0041700, Spipo13G0041800, Spipo13G0042300, Spipo13G0042600, Spipo13G0042700, Spipo13G0042800, Spipo13G0042900, Spipo13G0043000, Spipo13G0043100, Spipo13G0043300, Spipo13G0043400, Spipo13G0043800, Spipo13G0043900, Spipo13G0044000, Spipo13G0044200, Spipo13G0044300, Spipo13G0044400, Spipo13G0044600, Spipo13G0045000, Spipo13G0045400,
Spipo13G0045800, Spipo13G0046400, Spipo13G0046700, Spipo13G0048500, Spipo13G0048700, Spipo13G0049000, Spipo13G0049100, Spipo13G0049200, Spipo13G0049400, Spipo13G0049500, Spipo13G0050200, Spipo13G0050500, Spipo13G0050700, Spipo13G0051000, Spipo13G0051200, Spipo13G0051300, Spipo13G0051600, Spipo13G0051800, Spipo13G0052300, Spipo13G0052400, Spipo13G0052500, Spipo13G0052600, Spipo13G0052800, Spipo13G0053100, Spipo13G0053200,
Spipo13G0053300, Spipo13G0053400, Spipo13G0053500, Spipo13G0053700, Spipo13G0054500, Spipo13G0054600, Spipo13G0054700, Spipo13G0054900, Spipo13G0055800, Spipo13G0056100, Spipo13G0056800, Spipo13G0057100, Spipo13G0057400, Spipo13G0057600, Spipo13G0057700, Spipo13G0057900, Spipo13G0058100, Spipo14G0000100, Spipo14G0000600, Spipo14G0001200, Spipo14G0001400, Spipo14G0001800, Spipo14G0001900, Spipo14G0002000, Spipo14G0002100,
Spipo14G0002200, Spipo14G0002500, Spipo14G0002600, Spipo14G0002800, Spipo14G0002900, Spipo14G0003200, Spipo14G0003400, Spipo14G0003600, Spipo14G0003800, Spipo14G0004200, Spipo14G0004300, Spipo14G0004600, Spipo14G0004800, Spipo14G0005000, Spipo14G0005400, Spipo14G0005500, Spipo14G0005800, Spipo14G0006100, Spipo14G0006400, Spipo14G0006500, Spipo14G0006600, Spipo14G0006800, Spipo14G0006900, Spipo14G0007000, Spipo14G0007100,
Spipo14G0007300, Spipo14G0007600, Spipo14G0008800, Spipo14G0009000, Spipo14G0009100, Spipo14G0009200, Spipo14G0009500, Spipo14G0010200, Spipo14G0010300, Spipo14G0010400, Spipo14G0010800, Spipo14G0011000, Spipo14G0011100, Spipo14G0011200, Spipo14G0011300, Spipo14G0011600, Spipo14G0011900, Spipo14G0012100, Spipo14G0012200, Spipo14G0012400, Spipo14G0012500, Spipo14G0012600, Spipo14G0012700, Spipo14G0012900, Spipo14G0013300,
Spipo14G0013400, Spipo14G0013500, Spipo14G0014400, Spipo14G0014600, Spipo14G0015000, Spipo14G0015200, Spipo14G0015300, Spipo14G0015600, Spipo14G0016000, Spipo14G0016200, Spipo14G0016300, Spipo14G0016400, Spipo14G0016600, Spipo14G0016700, Spipo14G0017000, Spipo14G0017500, Spipo14G0017600, Spipo14G0017700, Spipo14G0017800, Spipo14G0017900, Spipo14G0018000, Spipo14G0018200, Spipo14G0018600, Spipo14G0018700, Spipo14G0018900,
Spipo14G0019000, Spipo14G0019200, Spipo14G0019700, Spipo14G0019900, Spipo14G0020100, Spipo14G0020300, Spipo14G0020400, Spipo14G0020600, Spipo14G0020700, Spipo14G0020800, Spipo14G0021100, Spipo14G0021200, Spipo14G0021400, Spipo14G0021600, Spipo14G0021800, Spipo14G0021900, Spipo14G0022000, Spipo14G0022100, Spipo14G0022200, Spipo14G0022300, Spipo14G0022600, Spipo14G0023000, Spipo14G0023200, Spipo14G0023400, Spipo14G0023800,
Spipo14G0024000, Spipo14G0024100, Spipo14G0024200, Spipo14G0024500, Spipo14G0024800, Spipo14G0024900, Spipo14G0025200, Spipo14G0025700, Spipo14G0025800, Spipo14G0026100, Spipo14G0026300, Spipo14G0026400, Spipo14G0026900, Spipo14G0027000, Spipo14G0027700, Spipo14G0027800, Spipo14G0028000, Spipo14G0028400, Spipo14G0028500, Spipo14G0028600, Spipo14G0028800, Spipo14G0028900, Spipo14G0029400, Spipo14G0029600, Spipo14G0029900,
Spipo14G0030000, Spipo14G0030100, Spipo14G0030600, Spipo14G0030700, Spipo14G0031000, Spipo14G0031700, Spipo14G0031900, Spipo14G0032000, Spipo14G0033300, Spipo14G0033400, Spipo14G0033500, Spipo14G0033800, Spipo14G0034100, Spipo14G0034200, Spipo14G0034300, Spipo14G0034400, Spipo14G0034800, Spipo14G0035100, Spipo14G0035400, Spipo14G0035700, Spipo14G0035800, Spipo14G0036000, Spipo14G0036300, Spipo14G0036500, Spipo14G0036700,
Spipo14G0036900, Spipo14G0037000, Spipo14G0037100, Spipo14G0037200, Spipo14G0037400, Spipo14G0037500, Spipo14G0037700, Spipo14G0037900, Spipo14G0038000, Spipo14G0038100, Spipo14G0038200, Spipo14G0038700, Spipo14G0039100, Spipo14G0039200, Spipo14G0039300, Spipo14G0039800, Spipo14G0039900, Spipo14G0040000, Spipo14G0040500, Spipo14G0040700, Spipo14G0041000, Spipo14G0041100, Spipo14G0041200, Spipo14G0041400, Spipo14G0041800,
Spipo14G0042400, Spipo14G0043100, Spipo14G0043400, Spipo14G0043900, Spipo14G0044200, Spipo14G0044500, Spipo14G0044800, Spipo14G0045700, Spipo14G0046200, Spipo14G0046300, Spipo14G0046600, Spipo14G0046700, Spipo14G0046900, Spipo14G0047000, Spipo14G0047100, Spipo14G0047500, Spipo14G0047600, Spipo14G0047700, Spipo14G0047800, Spipo14G0047900, Spipo14G0048000, Spipo14G0048100, Spipo14G0048400, Spipo14G0048500, Spipo14G0048600,
Spipo14G0048700, Spipo14G0049000, Spipo14G0049100, Spipo14G0049400, Spipo14G0049500, Spipo14G0049900, Spipo14G0050100, Spipo14G0050500, Spipo14G0050900, Spipo14G0051000, Spipo14G0051100, Spipo14G0051300, Spipo14G0051500, Spipo14G0051600, Spipo14G0051800, Spipo14G0051900, Spipo14G0052000, Spipo14G0052100, Spipo14G0052200, Spipo14G0052800, Spipo14G0053400, Spipo14G0053600, Spipo14G0053800, Spipo14G0054300, Spipo14G0055000,
Spipo14G0055300, Spipo14G0055500, Spipo14G0056000, Spipo14G0056100, Spipo14G0056400, Spipo14G0056500, Spipo14G0056600, Spipo14G0056700, Spipo14G0056900, Spipo14G0057100, Spipo14G0057200, Spipo14G0057300, Spipo14G0057500, Spipo14G0058000, Spipo14G0058200, Spipo14G0058400, Spipo14G0058500, Spipo14G0058600, Spipo14G0058800, Spipo14G0058900, Spipo14G0059000, Spipo14G0059100, Spipo15G0000200, Spipo15G0000600, Spipo15G0000900,
Spipo15G0001000, Spipo15G0001100, Spipo15G0001200, Spipo15G0001400, Spipo15G0001500, Spipo15G0001800, Spipo15G0001900, Spipo15G0002000, Spipo15G0002200, Spipo15G0002300, Spipo15G0002700, Spipo15G0002800, Spipo15G0002900, Spipo15G0003000, Spipo15G0003100, Spipo15G0003300, Spipo15G0003600, Spipo15G0003900, Spipo15G0004100, Spipo15G0004800, Spipo15G0005200, Spipo15G0005400, Spipo15G0005500, Spipo15G0005700, Spipo15G0005800,
Spipo15G0006000, Spipo15G0006500, Spipo15G0006700, Spipo15G0006900, Spipo15G0007100, Spipo15G0007300, Spipo15G0007500, Spipo15G0007600, Spipo15G0007800, Spipo15G0007900, Spipo15G0008100, Spipo15G0008200, Spipo15G0008300, Spipo15G0008400, Spipo15G0008500, Spipo15G0008700, Spipo15G0008800, Spipo15G0008900, Spipo15G0009200, Spipo15G0010300, Spipo15G0010400, Spipo15G0010600, Spipo15G0010700, Spipo15G0011400, Spipo15G0011800,
Spipo15G0012200, Spipo15G0012300, Spipo15G0012600, Spipo15G0012700, Spipo15G0012800, Spipo15G0013200, Spipo15G0013400, Spipo15G0013600, Spipo15G0014000, Spipo15G0015300, Spipo15G0016200, Spipo15G0016300, Spipo15G0016500, Spipo15G0017000, Spipo15G0017300, Spipo15G0017400, Spipo15G0017500, Spipo15G0018100, Spipo15G0018400, Spipo15G0019000, Spipo15G0019200, Spipo15G0019300, Spipo15G0019500, Spipo15G0020100, Spipo15G0020300,
Spipo15G0020400, Spipo15G0020500, Spipo15G0020600, Spipo15G0020700, Spipo15G0020800, Spipo15G0020900, Spipo15G0021000, Spipo15G0021200, Spipo15G0021500, Spipo15G0021700, Spipo15G0022000, Spipo15G0022100, Spipo15G0022300, Spipo15G0022500, Spipo15G0022600, Spipo15G0022800, Spipo15G0022900, Spipo15G0023000, Spipo15G0023100, Spipo15G0023400, Spipo15G0023500, Spipo15G0023700, Spipo15G0023800, Spipo15G0023900, Spipo15G0024000,
Spipo15G0024400, Spipo15G0024600, Spipo15G0024700, Spipo15G0024900, Spipo15G0025200, Spipo15G0025400, Spipo15G0025500, Spipo15G0025900, Spipo15G0026100, Spipo15G0026200, Spipo15G0026300, Spipo15G0026400, Spipo15G0026800, Spipo15G0027000, Spipo15G0027400, Spipo15G0027500, Spipo15G0027600, Spipo15G0027700, Spipo15G0027800, Spipo15G0027900, Spipo15G0028000, Spipo15G0028200, Spipo15G0028500, Spipo15G0028600, Spipo15G0029000,
Spipo15G0029300, Spipo15G0029400, Spipo15G0029600, Spipo15G0029900, Spipo15G0030000, Spipo15G0030800, Spipo15G0030900, Spipo15G0031000, Spipo15G0031200, Spipo15G0031300, Spipo15G0031400, Spipo15G0031600, Spipo15G0031700, Spipo15G0031900, Spipo15G0032000, Spipo15G0032100, Spipo15G0032400, Spipo15G0032600, Spipo15G0032800, Spipo15G0033000, Spipo15G0033100, Spipo15G0033500, Spipo15G0033600, Spipo15G0033800, Spipo15G0034100,
Spipo15G0034200, Spipo15G0034500, Spipo15G0034900, Spipo15G0035000, Spipo15G0035100, Spipo15G0035400, Spipo15G0035600, Spipo15G0035700, Spipo15G0036000, Spipo15G0036700, Spipo15G0036900, Spipo15G0037400, Spipo15G0037700, Spipo15G0037800, Spipo15G0037900, Spipo15G0038200, Spipo15G0038500, Spipo15G0038700, Spipo15G0039200, Spipo15G0039300, Spipo15G0039400, Spipo15G0039500, Spipo15G0040100, Spipo15G0040400, Spipo15G0040500,
Spipo15G0041000, Spipo15G0041400, Spipo15G0041700, Spipo15G0041800, Spipo15G0042200, Spipo15G0042500, Spipo15G0042600, Spipo15G0042800, Spipo15G0042900, Spipo15G0043200, Spipo15G0043300, Spipo15G0043500, Spipo15G0043800, Spipo15G0043900, Spipo15G0044000, Spipo15G0044100, Spipo15G0044200, Spipo15G0044600, Spipo15G0045200, Spipo15G0045500, Spipo15G0045800, Spipo15G0046000, Spipo15G0046200, Spipo15G0046300, Spipo15G0046900,
Spipo15G0047100, Spipo15G0047300, Spipo15G0047400, Spipo15G0047700, Spipo15G0048000, Spipo15G0048500, Spipo16G0000100, Spipo16G0000600, Spipo16G0000700, Spipo16G0000900, Spipo16G0001000, Spipo16G0001100, Spipo16G0001300, Spipo16G0001500, Spipo16G0001700, Spipo16G0001900, Spipo16G0002000, Spipo16G0002100, Spipo16G0002200, Spipo16G0002500, Spipo16G0002700, Spipo16G0003100, Spipo16G0003300, Spipo16G0003500, Spipo16G0004000,
Spipo16G0004700, Spipo16G0004800, Spipo16G0004900, Spipo16G0005100, Spipo16G0005600, Spipo16G0005800, Spipo16G0005900, Spipo16G0006100, Spipo16G0006300, Spipo16G0006500, Spipo16G0006700, Spipo16G0007000, Spipo16G0007100, Spipo16G0007200, Spipo16G0007400, Spipo16G0007500, Spipo16G0007600, Spipo16G0007700, Spipo16G0007800, Spipo16G0008300, Spipo16G0008400, Spipo16G0008500, Spipo16G0008600, Spipo16G0008700, Spipo16G0008900,
Spipo16G0009000, Spipo16G0009100, Spipo16G0009500, Spipo16G0009600, Spipo16G0010100, Spipo16G0010300, Spipo16G0010400, Spipo16G0010500, Spipo16G0010700, Spipo16G0011000, Spipo16G0011300, Spipo16G0011600, Spipo16G0011700, Spipo16G0011800, Spipo16G0011900, Spipo16G0012200, Spipo16G0012400, Spipo16G0012700, Spipo16G0012800, Spipo16G0012900, Spipo16G0013000, Spipo16G0013400, Spipo16G0013500, Spipo16G0013600, Spipo16G0013700,
Spipo16G0013800, Spipo16G0014100, Spipo16G0014400, Spipo16G0014600, Spipo16G0014700, Spipo16G0014900, Spipo16G0015000, Spipo16G0015200, Spipo16G0015300, Spipo16G0015700, Spipo16G0016000, Spipo16G0017200, Spipo16G0017400, Spipo16G0017500, Spipo16G0018200, Spipo16G0018400, Spipo16G0018700, Spipo16G0019000, Spipo16G0019100, Spipo16G0019200, Spipo16G0019300, Spipo16G0019400, Spipo16G0019500, Spipo16G0019800, Spipo16G0020100,
Spipo16G0020300, Spipo16G0020400, Spipo16G0020600, Spipo16G0020700, Spipo16G0020900, Spipo16G0021200, Spipo16G0022100, Spipo16G0022400, Spipo16G0022800, Spipo16G0022900, Spipo16G0023100, Spipo16G0023200, Spipo16G0024000, Spipo16G0024100, Spipo16G0024500, Spipo16G0024800, Spipo16G0025000, Spipo16G0025100, Spipo16G0025400, Spipo16G0025500, Spipo16G0025800, Spipo16G0026000, Spipo16G0026100, Spipo16G0026600, Spipo16G0026800,
Spipo16G0026900, Spipo16G0027000, Spipo16G0027300, Spipo16G0027400, Spipo16G0027600, Spipo16G0027700, Spipo16G0027800, Spipo16G0028500, Spipo16G0029300, Spipo16G0029800, Spipo16G0030200, Spipo16G0030300, Spipo16G0030400, Spipo16G0030500, Spipo16G0030600, Spipo16G0030700, Spipo16G0030900, Spipo16G0031100, Spipo16G0031200, Spipo16G0031600, Spipo16G0031900, Spipo16G0032000, Spipo16G0032100, Spipo16G0032500, Spipo16G0033600,
Spipo16G0033900, Spipo16G0034000, Spipo16G0034100, Spipo16G0034200, Spipo16G0034300, Spipo16G0034500, Spipo16G0034600, Spipo16G0034800, Spipo16G0035300, Spipo16G0035600, Spipo16G0035700, Spipo16G0036100, Spipo16G0036200, Spipo16G0036500, Spipo16G0036600, Spipo16G0037100, Spipo16G0037300, Spipo16G0037700, Spipo16G0038000, Spipo16G0038100, Spipo16G0038900, Spipo16G0039000, Spipo16G0039100, Spipo16G0039200, Spipo16G0039500,
Spipo16G0039600, Spipo16G0039700, Spipo16G0039800, Spipo16G0039900, Spipo16G0040400, Spipo16G0040900, Spipo16G0041300, Spipo16G0041400, Spipo16G0041500, Spipo16G0041700, Spipo16G0041900, Spipo16G0042000, Spipo16G0042600, Spipo16G0042700, Spipo16G0042900, Spipo16G0043300, Spipo16G0044100, Spipo16G0044500, Spipo16G0044600, Spipo16G0044700, Spipo16G0045300, Spipo16G0045500, Spipo16G0045600, Spipo16G0045900, Spipo16G0046500,
Spipo16G0047000, Spipo16G0047100, Spipo16G0047200, Spipo16G0047900, Spipo16G0048100, Spipo16G0048400, Spipo16G0048500, Spipo16G0048600, Spipo16G0048800, Spipo16G0049000, Spipo16G0049100, Spipo16G0049200, Spipo16G0049300, Spipo16G0049400, Spipo16G0049500, Spipo16G0049600, Spipo16G0050000, Spipo16G0050100, Spipo16G0050200, Spipo16G0050400, Spipo16G0050500, Spipo16G0050600, Spipo16G0050800, Spipo16G0051100, Spipo16G0051500,
Spipo16G0051600, Spipo16G0052300, Spipo16G0052500, Spipo16G0053200, Spipo16G0053300, Spipo16G0053400, Spipo16G0053700, Spipo16G0054000, Spipo16G0054100, Spipo16G0054300, Spipo16G0054500, Spipo16G0054900, Spipo16G0055100, Spipo16G0055600, Spipo16G0055900, Spipo16G0056000, Spipo16G0056700, Spipo17G0000100, Spipo17G0000500, Spipo17G0000600, Spipo17G0000800, Spipo17G0000900, Spipo17G0001100, Spipo17G0001200, Spipo17G0001500,
Spipo17G0001600, Spipo17G0001800, Spipo17G0002000, Spipo17G0002200, Spipo17G0002300, Spipo17G0002400, Spipo17G0002800, Spipo17G0004700, Spipo17G0005400, Spipo17G0005700, Spipo17G0006100, Spipo17G0006200, Spipo17G0006700, Spipo17G0006900, Spipo17G0007400, Spipo17G0007600, Spipo17G0007700, Spipo17G0008000, Spipo17G0008200, Spipo17G0008600, Spipo17G0009300, Spipo17G0009400, Spipo17G0009500, Spipo17G0009700, Spipo17G0010000,
Spipo17G0010100, Spipo17G0010300, Spipo17G0010500, Spipo17G0010600, Spipo17G0010900, Spipo17G0011700, Spipo17G0011800, Spipo17G0012100, Spipo17G0012200, Spipo17G0012400, Spipo17G0012600, Spipo17G0012700, Spipo17G0012800, Spipo17G0013100, Spipo17G0013200, Spipo17G0013300, Spipo17G0013400, Spipo17G0013800, Spipo17G0014000, Spipo17G0014100, Spipo17G0014200, Spipo17G0014400, Spipo17G0014500, Spipo17G0015100, Spipo17G0015200,
Spipo17G0015300, Spipo17G0015400, Spipo17G0015500, Spipo17G0015900, Spipo17G0016000, Spipo17G0016100, Spipo17G0016200, Spipo17G0016500, Spipo17G0016600, Spipo17G0016800, Spipo17G0016900, Spipo17G0017100, Spipo17G0017200, Spipo17G0017400, Spipo17G0017600, Spipo17G0017900, Spipo17G0018200, Spipo17G0018400, Spipo17G0018500, Spipo17G0018600, Spipo17G0019000, Spipo17G0019300, Spipo17G0019500, Spipo17G0019700, Spipo17G0019800,
Spipo17G0019900, Spipo17G0020200, Spipo17G0020300, Spipo17G0020500, Spipo17G0020600, Spipo17G0020900, Spipo17G0021400, Spipo17G0022100, Spipo17G0022400, Spipo17G0022600, Spipo17G0023300, Spipo17G0023400, Spipo17G0023600, Spipo17G0023900, Spipo17G0024000, Spipo17G0024100, Spipo17G0024200, Spipo17G0024800, Spipo17G0025200, Spipo17G0025900, Spipo17G0026000, Spipo17G0026200, Spipo17G0026300, Spipo17G0026500, Spipo17G0026600,
Spipo17G0026700, Spipo17G0026800, Spipo17G0027000, Spipo17G0027100, Spipo17G0027300, Spipo17G0027400, Spipo17G0027500, Spipo17G0027600, Spipo17G0027900, Spipo17G0028000, Spipo17G0028500, Spipo17G0028600, Spipo17G0028700, Spipo17G0028800, Spipo17G0029000, Spipo17G0029100, Spipo17G0029900, Spipo17G0030200, Spipo17G0030300, Spipo17G0030500, Spipo17G0030600, Spipo17G0030700, Spipo17G0031100, Spipo17G0031300, Spipo17G0031700,
Spipo17G0031900, Spipo17G0032000, Spipo17G0032100, Spipo17G0032500, Spipo17G0032900, Spipo17G0033100, Spipo17G0033500, Spipo17G0033600, Spipo17G0033700, Spipo17G0033900, Spipo17G0034400, Spipo17G0034500, Spipo17G0034600, Spipo17G0034800, Spipo17G0034900, Spipo17G0035300, Spipo17G0035400, Spipo17G0035900, Spipo17G0036200, Spipo17G0036500, Spipo17G0037200, Spipo17G0037300, Spipo17G0037400, Spipo17G0037900, Spipo17G0038200,
Spipo17G0038300, Spipo17G0038600, Spipo17G0038700, Spipo17G0038800, Spipo17G0039000, Spipo17G0039300, Spipo17G0039400, Spipo17G0039500, Spipo17G0039800, Spipo17G0040100, Spipo17G0040400, Spipo17G0040800, Spipo17G0041000, Spipo17G0041300, Spipo17G0041600, Spipo17G0041900, Spipo17G0042000, Spipo17G0042200, Spipo17G0042600, Spipo17G0042700, Spipo17G0043000, Spipo17G0043100, Spipo17G0043200, Spipo17G0043300, Spipo17G0043400,
Spipo17G0043500, Spipo17G0043600, Spipo17G0043700, Spipo17G0044000, Spipo17G0044100, Spipo17G0044800, Spipo17G0046300, Spipo17G0046900, Spipo17G0047000, Spipo17G0047200, Spipo17G0047300, Spipo17G0047400, Spipo17G0047600, Spipo17G0047700, Spipo17G0047800, Spipo17G0048200, Spipo17G0048800, Spipo17G0049000, Spipo17G0049100, Spipo17G0049300, Spipo17G0049900, Spipo17G0050000, Spipo18G0000600, Spipo18G0000900, Spipo18G0001000,
Spipo18G0004100, Spipo18G0004500, Spipo18G0005200, Spipo18G0005300, Spipo18G0005500, Spipo18G0005900, Spipo18G0006000, Spipo18G0006100, Spipo18G0006200, Spipo18G0006300, Spipo18G0006400, Spipo18G0006600, Spipo18G0006900, Spipo18G0007700, Spipo18G0008000, Spipo18G0008100, Spipo18G0008300, Spipo18G0008600, Spipo18G0009000, Spipo18G0009100, Spipo18G0009200, Spipo18G0009500, Spipo18G0009700, Spipo18G0009800, Spipo18G0010100,
Spipo18G0010800, Spipo18G0011200, Spipo18G0011300, Spipo18G0012000, Spipo18G0012500, Spipo18G0012600, Spipo18G0012900, Spipo18G0013500, Spipo18G0013900, Spipo18G0014000, Spipo18G0014400, Spipo18G0014500, Spipo18G0014600, Spipo18G0014700, Spipo18G0014800, Spipo18G0015200, Spipo18G0015500, Spipo18G0015600, Spipo18G0015900, Spipo18G0016000, Spipo18G0016100, Spipo18G0016200, Spipo18G0016300, Spipo18G0016400, Spipo18G0016500,
Spipo18G0016600, Spipo18G0016700, Spipo18G0016800, Spipo18G0016900, Spipo18G0017000, Spipo18G0017100, Spipo18G0017300, Spipo18G0017900, Spipo18G0018000, Spipo18G0018100, Spipo18G0018300, Spipo18G0018500, Spipo18G0018600, Spipo18G0018700, Spipo18G0018800, Spipo18G0018900, Spipo18G0019100, Spipo18G0019200, Spipo18G0019400, Spipo18G0020000, Spipo18G0020200, Spipo18G0020300, Spipo18G0020800, Spipo18G0021000, Spipo18G0021100,
Spipo18G0021500, Spipo18G0021700, Spipo18G0022200, Spipo18G0022500, Spipo18G0022600, Spipo18G0022800, Spipo18G0023100, Spipo18G0023400, Spipo18G0023600, Spipo18G0023900, Spipo18G0024100, Spipo18G0024200, Spipo18G0025000, Spipo18G0025300, Spipo18G0025400, Spipo18G0025500, Spipo18G0025600, Spipo18G0025700, Spipo18G0026200, Spipo18G0026300, Spipo18G0026500, Spipo18G0026700, Spipo18G0027200, Spipo18G0027400, Spipo18G0027500,
Spipo18G0027600, Spipo18G0027700, Spipo18G0027800, Spipo18G0028000, Spipo18G0028200, Spipo18G0028600, Spipo18G0028800, Spipo18G0028900, Spipo18G0029200, Spipo18G0029500, Spipo18G0030000, Spipo18G0030100, Spipo18G0030200, Spipo18G0030300, Spipo18G0030600, Spipo18G0031000, Spipo18G0031200, Spipo18G0031300, Spipo18G0031500, Spipo18G0031600, Spipo18G0031700, Spipo18G0032000, Spipo18G0032100, Spipo18G0032500, Spipo18G0032800,
Spipo18G0032900, Spipo18G0033100, Spipo18G0033200, Spipo18G0033300, Spipo18G0033400, Spipo18G0033500, Spipo18G0033600, Spipo18G0033700, Spipo18G0034000, Spipo18G0034200, Spipo18G0034400, Spipo18G0034500, Spipo18G0034700, Spipo18G0035000, Spipo18G0035300, Spipo18G0035400, Spipo18G0036000, Spipo18G0036100, Spipo18G0036200, Spipo18G0036300, Spipo18G0036400, Spipo18G0036600, Spipo18G0036700, Spipo18G0037100, Spipo18G0037400,
Spipo18G0037500, Spipo18G0037700, Spipo18G0037900, Spipo18G0038200, Spipo18G0038500, Spipo18G0038700, Spipo18G0038800, Spipo18G0039000, Spipo19G0000200, Spipo19G0000400, Spipo19G0001000, Spipo19G0001100, Spipo19G0001400, Spipo19G0001600, Spipo19G0001700, Spipo19G0001800, Spipo19G0001900, Spipo19G0002000, Spipo19G0002300, Spipo19G0002800, Spipo19G0003700, Spipo19G0003800, Spipo19G0005000, Spipo19G0005100, Spipo19G0005200,
Spipo19G0005400, Spipo19G0005700, Spipo19G0005800, Spipo19G0005900, Spipo19G0006300, Spipo19G0006700, Spipo19G0007100, Spipo19G0007200, Spipo19G0007300, Spipo19G0007500, Spipo19G0007700, Spipo19G0007800, Spipo19G0007900, Spipo19G0008000, Spipo19G0008400, Spipo19G0008900, Spipo19G0009300, Spipo19G0009500, Spipo19G0009600, Spipo19G0009800, Spipo19G0009900, Spipo19G0010000, Spipo19G0010600, Spipo19G0010800, Spipo19G0010900,
Spipo19G0011000, Spipo19G0011100, Spipo19G0011300, Spipo19G0011400, Spipo19G0011500, Spipo19G0012200, Spipo19G0012300, Spipo19G0012400, Spipo19G0012500, Spipo19G0012700, Spipo19G0012800, Spipo19G0012900, Spipo19G0013500, Spipo19G0013600, Spipo19G0014100, Spipo19G0014300, Spipo19G0014500, Spipo19G0014600, Spipo19G0014800, Spipo19G0015200, Spipo19G0015400, Spipo19G0015500, Spipo19G0015600, Spipo19G0016000, Spipo19G0016200,
Spipo19G0016600, Spipo19G0017000, Spipo19G0017200, Spipo19G0017300, Spipo19G0017400, Spipo19G0017500, Spipo19G0017700, Spipo19G0017800, Spipo19G0018000, Spipo19G0018100, Spipo19G0018200, Spipo19G0018500, Spipo19G0018900, Spipo19G0019000, Spipo19G0019100, Spipo19G0019200, Spipo19G0019600, Spipo19G0019900, Spipo19G0020000, Spipo19G0020500, Spipo19G0020700, Spipo19G0020900, Spipo19G0021000, Spipo19G0021200, Spipo19G0021400,
Spipo19G0021500, Spipo19G0021600, Spipo19G0021700, Spipo19G0022400, Spipo19G0022600, Spipo19G0022700, Spipo19G0023100, Spipo19G0023400, Spipo19G0023600, Spipo19G0023700, Spipo19G0024400, Spipo19G0024500, Spipo19G0025500, Spipo19G0026000, Spipo19G0026200, Spipo19G0026400, Spipo19G0026800, Spipo19G0026900, Spipo19G0027100, Spipo19G0027300, Spipo19G0027800, Spipo19G0028100, Spipo19G0028300, Spipo19G0028500, Spipo19G0028700,
Spipo19G0029000, Spipo19G0029200, Spipo19G0029300, Spipo19G0029400, Spipo19G0029500, Spipo19G0029600, Spipo19G0029700, Spipo19G0029900, Spipo19G0030400, Spipo19G0030500, Spipo19G0030800, Spipo19G0030900, Spipo19G0031300, Spipo19G0031400, Spipo19G0031500, Spipo19G0031600, Spipo19G0031700, Spipo19G0031800, Spipo19G0031900, Spipo19G0032100, Spipo19G0032400, Spipo19G0033900, Spipo19G0034100, Spipo19G0034300, Spipo19G0034400,
Spipo19G0034700, Spipo19G0035000, Spipo19G0035100, Spipo19G0035200, Spipo19G0035300, Spipo19G0035400, Spipo19G0035600, Spipo19G0035700, Spipo19G0035800, Spipo19G0035900, Spipo19G0036000, Spipo19G0036100, Spipo19G0036200, Spipo19G0036500, Spipo19G0036600, Spipo19G0036700, Spipo19G0036800, Spipo19G0037000, Spipo19G0037100, Spipo19G0037400, Spipo19G0037600, Spipo19G0038000, Spipo19G0038500, Spipo19G0038600, Spipo1G0000100,
Spipo1G0000300, Spipo1G0000600, Spipo1G0001500, Spipo1G0001600, Spipo1G0001800, Spipo1G0002200, Spipo1G0002500, Spipo1G0003100, Spipo1G0003200, Spipo1G0004000, Spipo1G0004300, Spipo1G0004500, Spipo1G0004600, Spipo1G0004700, Spipo1G0004900, Spipo1G0005000, Spipo1G0005600, Spipo1G0005700, Spipo1G0005800, Spipo1G0006000, Spipo1G0006400, Spipo1G0006900, Spipo1G0007200, Spipo1G0007300, Spipo1G0007500,
Spipo1G0007600, Spipo1G0007900, Spipo1G0008000, Spipo1G0008200, Spipo1G0008600, Spipo1G0008700, Spipo1G0008800, Spipo1G0008900, Spipo1G0009400, Spipo1G0009500, Spipo1G0009600, Spipo1G0009700, Spipo1G0009900, Spipo1G0010000, Spipo1G0010300, Spipo1G0010700, Spipo1G0011000, Spipo1G0011300, Spipo1G0011400, Spipo1G0011600, Spipo1G0011800, Spipo1G0012000, Spipo1G0012100, Spipo1G0012200, Spipo1G0012300,
Spipo1G0012800, Spipo1G0013100, Spipo1G0013200, Spipo1G0013600, Spipo1G0013700, Spipo1G0014100, Spipo1G0014500, Spipo1G0014700, Spipo1G0014900, Spipo1G0015100, Spipo1G0015600, Spipo1G0015700, Spipo1G0016400, Spipo1G0016600, Spipo1G0016700, Spipo1G0016900, Spipo1G0017000, Spipo1G0017200, Spipo1G0017600, Spipo1G0018100, Spipo1G0018200, Spipo1G0018300, Spipo1G0018400, Spipo1G0018500, Spipo1G0018600
